One subsystem of EMBL GEMs Actinophytocola xinjiangensis CGMCC 4 4663, a genome-scale metabolic model of Actinophytocola xinjiangensis CGMCC 4 4663: 8 reactions and 7 genes.
The model file names no subsystems; reactions are grouped by the subsystem or pathway that their identifiers have in BiGG, VMH, KEGG or MetaCyc, so a group may be only a fragment of its pathway.

1. 4 hydroxybenzoate NADPHoxygen oxidoreductase  3 hydroxylating, EC 1.14.13.33
   4-Hydroxybenzoate + H+ + Nicotinamide adenine dinucleotide phosphate - reduced + O2 -> H2O + Nicotinamide adenine dinucleotide phosphate + 3,4-Dihydroxybenzoate  (cytosol)
   Genes: WP_075137025.1

2. Protocatechuate 3 4 dioxygenase, EC 1.13.11.3
   O2 + 3,4-Dihydroxybenzoate -> 2 H+ + Cis,cis-Butadiene-1,2,4-tricarboxylate  (cytosol)
   Genes: WP_075137032.1 and WP_075137033.1

3. MUCCY kt, EC 5.5.1.2
   H+ + Cis,cis-Butadiene-1,2,4-tricarboxylate -> 4-Carboxymuconolactone  (cytosol)
   Genes: WP_075130901.1

4. 4CMLCL kt, EC 4.1.1.44
   H+ + 4-Carboxymuconolactone -> CO2 + 5-Oxo-4,5-dihydrofuran-2-acetate  (cytosol)

5. 3-oxoadipate enol-lactone hydrolase, EC 3.1.1.24
   H2O + 5-Oxo-4,5-dihydrofuran-2-acetate -> H+ + 3-Oxoadipate  (cytosol)
   Genes: WP_075135754.1

6. 3-oxoadipate CoA-transferase, EC 2.8.3.6
   Succinyl-CoA + 3-Oxoadipate -> 3-Oxoadipyl-CoA + Succinate  (cytosol)

7. Benzoate 1,2-dioxygenase, EC 1.14.12.10
   H+ + Nicotinamide adenine dinucleotide - reduced + O2 + Benzoate -> Nicotinamide adenine dinucleotide + Cis-1,2-Dihydroxycyclohexa-3,5-diene-1-carboxylate  (cytosol)

8. 1,2-dihydrodihydroxybenzoate dehydrogenase, EC 1.3.1.25
   Nicotinamide adenine dinucleotide + Cis-1,2-Dihydroxycyclohexa-3,5-diene-1-carboxylate -> CO2 + Nicotinamide adenine dinucleotide - reduced + Catechol  (cytosol)
   Genes: WP_075131560.1 or WP_075135985.1

Subsystem: Aromatic Compounds Degradation, B Ketoadipate pathway